One subsystem of EMBL GEMs Fervidobacterium changbaicum DSM 17883, a genome-scale metabolic model of Fervidobacterium changbaicum DSM 17883: 3 reactions and 3 genes.
The model file names no subsystems; reactions are grouped by the subsystem or pathway that their identifiers have in BiGG, VMH, KEGG or MetaCyc, so a group may be only a fragment of its pathway.

- ATP + Butyrate (n-C4:0) => ADP + Butanoyl phosphate in the cytosol. Butyrate kinase (EC 2.7.2.7), encoded by WP_033191296.1 or WP_033191298.1.
- Butanoyl-CoA + Phosphate <=> CoA + Butanoyl phosphate in the cytosol. Phosphate butyryltransferase (EC 2.3.1.19), encoded by WP_090222942.1.
- CO2 + H2O <=> H+ + Bicarbonate in the cytosol. HCO3 equilibration reaction (EC 4.2.1.1), spontaneous (no gene).

Subsystem: Butanoate metabolism